UDP-N-acetyl-alpha-D-glucosamine biosynthesis in Nesterenkonia sphaerica

Class: Nucleotide-sugar biosynthesis. Proteins placed by automatic annotation (unreviewed entries).

Sub-pathway: UDP-N-acetyl-alpha-D-glucosamine from N-acetyl-alpha-D-glucosamine 1-phosphate
Step 1 of 1: UDP-N-acetylglucosamine diphosphorylase (EC 2.7.7.23); glucosamine-1-phosphate N-acetyltransferase (EC 2.3.1.157). Genes: glmU (FEF27_06085, A0A5R9ADW9)
  N-acetyl-alpha-D-glucosamine 1-phosphate + UTP + H(+) = UDP-N-acetyl-alpha-D-glucosamine + diphosphate [RHEA:13509]
  alpha-D-glucosamine 1-phosphate + acetyl-CoA = N-acetyl-alpha-D-glucosamine 1-phosphate + CoA + H(+) [RHEA:13725]
